L-alanine degradation via dehydrogenase pathway in Polynucleobacter hirudinilacicola

Class: Amino-acid degradation. Proteins placed by automatic annotation (unreviewed entries).

Other members. Genes: B6A14_00810 (A0A210RZX1)
